Organism: Candidatus Korarchaeum cryptofilum OPF8. Proteins placed by automatic annotation (unreviewed entries).

Member: molybdopterin molybdotransferase (EC 2.10.1.1). Genes: Kcr_0006 (B1L7D9)
  adenylyl-molybdopterin + molybdate = Mo-molybdopterin + AMP + H(+) [RHEA:35047]
Member: GTP 3',8-cyclase (EC 4.1.99.22). Genes: moaA (Kcr_1042, B1L5Q9)
  GTP + AH2 + S-adenosyl-L-methionine = (8S)-3',8-cyclo-7,8-dihydroguanosine 5'-triphosphate + 5'-deoxyadenosine + L-methionine + A + H(+) [RHEA:49576]
Other members. Genes: Kcr_1041 (B1L5Q8), Kcr_0007 (B1L7E0)

Pathway: molybdopterin biosynthesis (cofactor biosynthesis) in Candidatus Korarchaeum cryptofilum OPF8.
